Valine, leucine and isoleucine degradation - Clostridium tagluense
KEGG pathway ctag00280
Organism: Clostridium tagluense (Prokaryotes > Bacteria > Clostridia > Clostridium)
Projected from a reference pathway through KEGG orthologs, so not all of it need apply to this organism.
Class: Metabolism > Amino acid metabolism

Reactions
  L-Leucine <=> 4-Methyl-2-oxopentanoate. L-Leucine + 2-Oxoglutarate <=> 4-Methyl-2-oxopentanoate + L-Glutamate (R01090, EC 2.6.1.42). Catalysed by branched-chain amino acid aminotransferase: LL095_01240, LL095_15300.
  Enzyme N6-(dihydrolipoyl)lysine => Enzyme N6-(lipoyl)lysine. Enzyme N6-(dihydrolipoyl)lysine + NAD+ <=> Enzyme N6-(lipoyl)lysine + NADH + H+ (R07618, EC 1.8.1.4). Catalysed by dihydrolipoyl dehydrogenase: lpdA (LL095_13070).
  (S)-2-Methylbutanoyl-CoA => 2-Methylbut-2-enoyl-CoA. (S)-2-Methylbutanoyl-CoA + Acceptor <=> 2-Methylbut-2-enoyl-CoA + Reduced acceptor (R03172, EC 1.3.8.1). Catalysed by butyryl-CoA dehydrogenase: LL095_01430.
  Acetyl-CoA <=> Acetoacetyl-CoA. 2 Acetyl-CoA <=> CoA + Acetoacetyl-CoA (R00238, EC 2.3.1.9). Catalysed by acetyl-CoA C-acetyltransferase: LL095_02595.
  2-Methylpropanoyl-CoA => 2-Methylprop-2-enoyl-CoA. 2-Methylpropanoyl-CoA + Acceptor <=> 2-Methylprop-2-enoyl-CoA + Reduced acceptor (R02661, EC 1.3.8.1). Catalysed by butyryl-CoA dehydrogenase: LL095_01430.
  (S)-Methylmalonate semialdehyde => Methylmalonate. (S)-Methylmalonate semialdehyde + NAD+ + H2O <=> Methylmalonate + NADH + H+ (R03869, EC 1.2.1.3). Catalysed by aldehyde dehydrogenase (NAD+): LL095_21465.
  L-Valine <=> 3-Methyl-2-oxobutanoic acid. L-Valine + 2-Oxoglutarate <=> 3-Methyl-2-oxobutanoic acid + L-Glutamate (R01214, EC 2.6.1.42). Catalysed by branched-chain amino acid aminotransferase: LL095_01240, LL095_15300.
  L-Isoleucine <=> (S)-3-Methyl-2-oxopentanoic acid. L-Isoleucine + 2-Oxoglutarate <=> (S)-3-Methyl-2-oxopentanoic acid + L-Glutamate (R02199, EC 2.6.1.42). Catalysed by branched-chain amino acid aminotransferase: LL095_01240, LL095_15300.
